Organism: Serinicoccus chungangensis. Proteins placed by automatic annotation (unreviewed entries).

Sub-pathway: S-adenosyl-L-methionine from L-methionine
Step 1 of 1: methionine adenosyltransferase (EC 2.5.1.6). Genes: metK (AVL62_03255, A0A0W8I6P3)
  L-methionine + ATP + H2O = S-adenosyl-L-methionine + phosphate + diphosphate [RHEA:21080]

Pathway: S-adenosyl-L-methionine biosynthesis (amino-acid biosynthesis) in Serinicoccus chungangensis.
